L-proline degradation into L-glutamate in Streptomyces xinghaiensis

Class: Amino-acid degradation. Proteins placed by automatic annotation (unreviewed entries).

Sub-pathway: L-glutamate from L-proline
Step 1 of 2: proline dehydrogenase (EC 1.5.5.2). Genes: SFRA_006200 (A0A3R7IBK2)
  L-proline + a quinone = (S)-1-pyrroline-5-carboxylate + a quinol + H(+) [RHEA:23784]
Step 2 of 2: L-glutamate gamma-semialdehyde dehydrogenase (EC 1.2.1.88). Genes: pruA (SFRA_006205, A0A3R7EXG1)
  L-glutamate 5-semialdehyde + NAD(+) + H2O = L-glutamate + NADH + 2 H(+) [RHEA:30235]
